1-deoxy-D-xylulose 5-phosphate biosynthesis in Coprobacter fastidiosus NSB1 = JCM 33896

Class: Metabolic intermediate biosynthesis. Proteins placed by automatic annotation (unreviewed entries).

Sub-pathway: 1-deoxy-D-xylulose 5-phosphate from D-glyceraldehyde 3-phosphate and pyruvate
Step 1 of 1: 1-deoxy-D-xylulose-5-phosphate synthase (EC 2.2.1.7). Genes: dxs (BC742_0440, A0A495WJW1)
  D-glyceraldehyde 3-phosphate + pyruvate + H(+) = 1-deoxy-D-xylulose 5-phosphate + CO2 [RHEA:12605]
